Organism: [Torrubiella] hemipterigena. Proteins placed by automatic annotation (unreviewed entries).

Sub-pathway: L-leucine from 3-methyl-2-oxobutanoate
Step 2 of 4: 3-isopropylmalate dehydratase (EC 4.2.1.33). Genes: VHEMI03379 (A0A0A1SYB4)
  (2R,3S)-3-isopropylmalate = (2S)-2-isopropylmalate [RHEA:32287]
Step 3 of 4: 3-isopropylmalate dehydrogenase (EC 1.1.1.85). Genes: VHEMI02076 (A0A0A1T6R8)
  (2R,3S)-3-isopropylmalate + NAD(+) = 4-methyl-2-oxopentanoate + CO2 + NADH [RHEA:32271]

Pathway: L-leucine biosynthesis (amino-acid biosynthesis) in [Torrubiella] hemipterigena.
